L-proline biosynthesis in Falsiroseomonas bella

Class: Amino-acid biosynthesis. Proteins placed by automatic annotation (unreviewed entries).

Sub-pathway: L-glutamate 5-semialdehyde from L-glutamate
Step 1 of 2: glutamate 5-kinase (EC 2.7.2.11). Genes: proB (DFH01_03360, A0A317FGZ7)
  L-glutamate + ATP = L-glutamyl 5-phosphate + ADP [RHEA:14877]
Step 2 of 2: glutamate-5-semialdehyde dehydrogenase (EC 1.2.1.41). Genes: proA (DFH01_03340, A0A317FJU2)
  L-glutamate 5-semialdehyde + phosphate + NADP(+) = L-glutamyl 5-phosphate + NADPH + H(+) [RHEA:19541]

Sub-pathway: L-proline from L-glutamate 5-semialdehyde
Step 1 of 1: pyrroline-5-carboxylate reductase (EC 1.5.1.2). Genes: proC (DFH01_08515, A0A317FDG5)
  L-proline + NADP(+) = (S)-1-pyrroline-5-carboxylate + NADPH + 2 H(+) [RHEA:14109]
  L-proline + NAD(+) = (S)-1-pyrroline-5-carboxylate + NADH + 2 H(+) [RHEA:14105]
